AMP biosynthesis via de novo pathway in Rhodococcus xishaensis

Class: Purine metabolism. Proteins placed by automatic annotation (unreviewed entries).

Sub-pathway: AMP from IMP
Step 1 of 2: adenylosuccinate synthase (EC 6.3.4.4). Genes: purA (EGT50_13695, A0A438ARF7)
  IMP + L-aspartate + GTP = N(6)-(1,2-dicarboxyethyl)-AMP + GDP + phosphate + 2 H(+) [RHEA:15753]
Step 2 of 2: adenylosuccinate lyase (EC 4.3.2.2). Genes: EGT50_15230 (A0A3S3ABN1)
  N(6)-(1,2-dicarboxyethyl)-AMP = fumarate + AMP [RHEA:16853]
  (2S)-2-[5-amino-1-(5-phospho-beta-D-ribosyl)imidazole-4-carboxamido]succinate = 5-amino-1-(5-phospho-beta-D-ribosyl)imidazole-4-carboxamide + fumarate [RHEA:23920]
